Manes.15G130800 targets (part 1 of 2)
Manihot esculenta, PlantRegMap

Method: promoter motif matches that lie in conserved elements or pass the FunTFBS conservation filter

Targets with a functional binding site (FunTFBS) (177):
Manes.08G009100, Manes.18G125900, Manes.05G011300, Manes.02G124200, Manes.12G104600, Manes.04G047700, Manes.18G103600, Manes.17G057400, Manes.06G076100, Manes.07G016800, Manes.07G063200, Manes.02G023900, Manes.01G252400, Manes.13G138000, Manes.02G062200, Manes.08G105500, Manes.11G152400, Manes.13G096900, Manes.09G096900, Manes.11G015000, Manes.15G075400, Manes.08G118700, Manes.04G056300, Manes.10G144400, Manes.18G042100,
Manes.01G000900, Manes.05G050800, Manes.09G095800, Manes.13G058000, Manes.11G094800, Manes.18G055600, Manes.16G006700, Manes.11G158200, Manes.04G064200, Manes.17G108800, Manes.04G134900, Manes.01G016700, Manes.17G057800, Manes.02G093600, Manes.03G164200, Manes.16G097700, Manes.15G101400, Manes.01G188000, Manes.07G112200, Manes.06G094700, Manes.09G006800, Manes.11G151800, Manes.08G085200, Manes.15G122400, Manes.06G129200,
Manes.16G106800, Manes.07G095100, Manes.15G006100, Manes.09G133100, Manes.03G095000, Manes.07G123000, Manes.02G053200, Manes.02G148800, Manes.03G173400, Manes.03G078600, Manes.13G106100, Manes.01G173300, Manes.10G011900, Manes.S065800, Manes.01G217100, Manes.03G111300, Manes.05G145500, Manes.18G074400, Manes.12G001400, Manes.13G063800, Manes.03G066700, Manes.03G080700, Manes.08G062000, Manes.07G102200, Manes.18G061800,
Manes.02G001700, Manes.12G042600, Manes.14G127900, Manes.13G068300, Manes.04G013600, Manes.03G196800, Manes.05G074900, Manes.18G136600, Manes.13G058900, Manes.15G083400, Manes.02G101300, Manes.10G002200, Manes.09G027200, Manes.09G128900, Manes.13G125700, Manes.14G156300, Manes.03G084800, Manes.15G109200, Manes.03G088300, Manes.12G147500, Manes.03G131700, Manes.15G089700, Manes.06G158100, Manes.15G024200, Manes.17G009900,
Manes.07G026200, Manes.14G106100, Manes.04G030300, Manes.06G054100, Manes.03G109900, Manes.08G014800, Manes.05G046100, Manes.13G105100, Manes.08G080300, Manes.S010300, Manes.07G088800, Manes.17G051500, Manes.06G020400, Manes.02G026700, Manes.11G020600, Manes.01G248800, Manes.16G050200, Manes.03G205200, Manes.01G259200, Manes.06G135700, Manes.02G101900, Manes.01G060800, Manes.04G132800, Manes.10G122100, Manes.09G027300,
Manes.09G098500, Manes.13G141600, Manes.05G052500, Manes.12G048500, Manes.10G039300, Manes.01G114100, Manes.01G110000, Manes.S021600, Manes.02G017500, Manes.12G017900, Manes.18G015400, Manes.06G037400, Manes.15G118400, Manes.14G028200, Manes.10G032200, Manes.02G097500, Manes.08G154700, Manes.09G123900, Manes.07G028300, Manes.11G059000, Manes.13G026400, Manes.11G005500, Manes.14G120600, Manes.13G020200, Manes.15G003300,
Manes.08G117000, Manes.03G137600, Manes.06G063400, Manes.15G028400, Manes.13G066200, Manes.07G093500, Manes.04G124400, Manes.01G150600, Manes.13G041800, Manes.13G125800, Manes.01G217000, Manes.13G013200, Manes.12G004400, Manes.01G137600, Manes.02G191900, Manes.09G167300, Manes.15G094900, Manes.S048900, Manes.10G055200, Manes.17G051400, Manes.09G135700, Manes.02G115400, Manes.11G100100, Manes.03G068900, Manes.13G127800,
Manes.10G108100, Manes.01G131500

Targets with a motif in a conserved element (1736):
Manes.12G062400, Manes.02G036100, Manes.08G070800, Manes.15G026000, Manes.06G175900, Manes.11G106300, Manes.02G130000, Manes.07G133400, Manes.03G152800, Manes.15G099900, Manes.09G146300, Manes.18G037400, Manes.05G178300, Manes.03G061800, Manes.14G002300, Manes.10G104300, Manes.10G119500, Manes.17G010300, Manes.03G025300, Manes.14G045800, Manes.06G139900, Manes.14G146900, Manes.17G078600, Manes.08G030700, Manes.09G059900,
Manes.06G054300, Manes.09G038100, Manes.16G066500, Manes.01G268300, Manes.15G174800, Manes.06G141500, Manes.03G200200, Manes.08G107100, Manes.11G120900, Manes.14G061700, Manes.01G119100, Manes.03G178100, Manes.05G051500, Manes.08G108100, Manes.11G155700, Manes.09G171600, Manes.08G148700, Manes.10G121800, Manes.12G152200, Manes.09G164400, Manes.16G021300, Manes.14G024900, Manes.09G140200, Manes.03G158400, Manes.06G026400,
Manes.14G153000, Manes.13G143000, Manes.04G023700, Manes.03G008300, Manes.14G037000, Manes.04G120700, Manes.12G094000, Manes.09G160500, Manes.12G145200, Manes.06G022300, Manes.15G088400, Manes.06G149700, Manes.S018200, Manes.10G029300, Manes.15G064400, Manes.04G157800, Manes.16G060500, Manes.02G128500, Manes.08G119600, Manes.04G132300, Manes.11G106800, Manes.12G117300, Manes.18G046100, Manes.01G200800, Manes.05G123900,
Manes.09G055400, Manes.04G163600, Manes.02G192400, Manes.01G265900, Manes.12G054400, Manes.05G187600, Manes.S090000, Manes.10G145300, Manes.04G034700, Manes.04G035000, Manes.05G058700, Manes.01G155900, Manes.03G142000, Manes.05G177500, Manes.08G095200, Manes.05G021000, Manes.11G122800, Manes.03G014300, Manes.16G029100, Manes.07G049500, Manes.03G148100, Manes.14G089600, Manes.05G030900, Manes.18G078600, Manes.01G145800,
Manes.S055800, Manes.17G066900, Manes.18G105400, Manes.15G096800, Manes.15G091000, Manes.04G000400, Manes.04G140300, Manes.06G010600, Manes.16G074600, Manes.13G124800, Manes.14G055800, Manes.09G167000, Manes.08G032300, Manes.08G172700, Manes.07G130000, Manes.01G123800, Manes.11G051300, Manes.04G077400, Manes.05G129000, Manes.18G086300, Manes.09G059100, Manes.11G034500, Manes.08G163100, Manes.02G209500, Manes.15G047100,
Manes.11G015500, Manes.18G102400, Manes.12G112700, Manes.14G087900, Manes.11G056500, Manes.06G070100, Manes.12G065100, Manes.04G031500, Manes.06G122900, Manes.01G240800, Manes.08G139700, Manes.15G066200, Manes.15G069600, Manes.10G145900, Manes.01G077400, Manes.01G265300, Manes.05G106900, Manes.03G027300, Manes.15G192800, Manes.09G142800, Manes.08G056100, Manes.09G061900, Manes.02G075000, Manes.09G020700, Manes.14G013700,
Manes.08G028000, Manes.16G026000, Manes.03G074800, Manes.14G115100, Manes.04G141200, Manes.14G045000, Manes.07G055600, Manes.08G165500, Manes.17G059300, Manes.09G178400, Manes.01G181700, Manes.04G001500, Manes.04G083100, Manes.03G191200, Manes.05G162100, Manes.S000100, Manes.15G023400, Manes.15G039400, Manes.15G037700, Manes.01G067700, Manes.01G087300, Manes.09G059300, Manes.02G103000, Manes.07G075400, Manes.12G055300,
Manes.07G105800, Manes.09G035200, Manes.14G066400, Manes.05G124800, Manes.15G088200, Manes.03G192500, Manes.08G146100, Manes.02G188400, Manes.11G045000, Manes.09G156300, Manes.07G118700, Manes.16G067800, Manes.02G101100, Manes.03G151400, Manes.04G101300, Manes.05G186700, Manes.02G075100, Manes.13G122800, Manes.11G067400, Manes.01G086900, Manes.07G066900, Manes.06G098700, Manes.05G065500, Manes.09G174000, Manes.15G051700,
Manes.02G104000, Manes.11G146000, Manes.11G153300, Manes.15G142400, Manes.06G146600, Manes.04G008400, Manes.04G085700, Manes.10G011700, Manes.02G136200, Manes.05G026500, Manes.08G059300, Manes.15G056600, Manes.13G135400, Manes.S093700, Manes.01G034800, Manes.12G111100, Manes.08G030800, Manes.08G093600, Manes.01G053000, Manes.15G137800, Manes.13G046000, Manes.07G015100, Manes.18G106700, Manes.09G136100, Manes.05G106700,
Manes.05G053100, Manes.05G165900, Manes.07G005800, Manes.05G183000, Manes.09G170900, Manes.12G108100, Manes.08G087100, Manes.13G107900, Manes.02G014800, Manes.10G030800, Manes.16G125300, Manes.02G035400, Manes.12G042000, Manes.12G101400, Manes.12G017500, Manes.07G103800, Manes.13G052300, Manes.05G123400, Manes.15G011700, Manes.14G020400, Manes.11G033400, Manes.17G108500, Manes.S074600, Manes.04G162900, Manes.15G102300,
Manes.17G113200, Manes.11G132700, Manes.09G146500, Manes.17G008400, Manes.01G027800, Manes.05G205700, Manes.10G020400, Manes.04G088800, Manes.14G146300, Manes.04G105400, Manes.01G092100, Manes.12G043500, Manes.01G178600, Manes.05G176300, Manes.16G116700, Manes.06G025400, Manes.09G010500, Manes.02G214000, Manes.13G039800, Manes.07G139500, Manes.16G032200, Manes.12G136700, Manes.08G011900, Manes.04G083400, Manes.01G226500,
Manes.09G164500, Manes.10G143200, Manes.08G057800, Manes.15G011900, Manes.08G113800, Manes.18G099600, Manes.08G130400, Manes.16G085300, Manes.07G121900, Manes.04G137200, Manes.14G171900, Manes.15G117700, Manes.14G069600, Manes.02G193300, Manes.10G047300, Manes.04G133200, Manes.03G019400, Manes.01G010000, Manes.11G078400, Manes.05G080400, Manes.02G128700, Manes.13G108600, Manes.01G182400, Manes.03G020900, Manes.05G136500,
Manes.03G098100, Manes.S011800, Manes.06G133300, Manes.02G051800, Manes.09G030200, Manes.07G130100, Manes.11G156200, Manes.18G139500, Manes.06G009900, Manes.11G089500, Manes.01G132000, Manes.12G085100, Manes.08G126000, Manes.07G020300, Manes.15G091100, Manes.06G163200, Manes.17G066800, Manes.04G088000, Manes.12G108300, Manes.17G050000, Manes.16G012600, Manes.18G025800, Manes.02G029300, Manes.07G061100, Manes.17G000100,
Manes.13G056100, Manes.09G029400, Manes.13G023500, Manes.17G062400, Manes.12G127200, Manes.S003100, Manes.01G042400, Manes.18G072000, Manes.11G037100, Manes.16G064000, Manes.18G066100, Manes.05G018400, Manes.12G044800, Manes.15G185500, Manes.15G120700, Manes.05G172200, Manes.01G045200, Manes.17G089900, Manes.S033900, Manes.05G170400, Manes.09G162000, Manes.01G199200, Manes.11G099000, Manes.06G025200, Manes.01G072200,
Manes.07G051500, Manes.13G062600, Manes.11G096600, Manes.11G006900, Manes.12G115500, Manes.12G013400, Manes.15G119400, Manes.08G102300, Manes.05G026700, Manes.S080900, Manes.06G125600, Manes.01G103500, Manes.04G009400, Manes.02G026600, Manes.15G032800, Manes.05G143500, Manes.14G088100, Manes.04G013400, Manes.17G024300, Manes.11G020300, Manes.10G084600, Manes.07G131200, Manes.07G058200, Manes.13G148800, Manes.08G007700,
Manes.15G148200, Manes.01G235400, Manes.02G207500, Manes.18G057800, Manes.09G068200, Manes.09G185900, Manes.05G183200, Manes.06G028100, Manes.06G107600, Manes.04G073900, Manes.03G087500, Manes.03G046000, Manes.15G158700, Manes.14G087600, Manes.12G016500, Manes.08G048200, Manes.15G158100, Manes.11G142900, Manes.09G167600, Manes.16G123800, Manes.06G087200, Manes.07G025800, Manes.13G141500, Manes.14G045900, Manes.13G047100,
Manes.03G197200, Manes.04G099100, Manes.18G004200, Manes.03G201300, Manes.07G133700, Manes.02G052200, Manes.05G099600, Manes.08G034100, Manes.05G174900, Manes.17G046700, Manes.06G130500, Manes.05G104900, Manes.12G107200, Manes.08G050900, Manes.09G133600, Manes.16G021100, Manes.14G116200, Manes.09G043600, Manes.06G039400, Manes.09G097000, Manes.06G062900, Manes.06G115200, Manes.07G082800, Manes.14G069900, Manes.05G136400,
Manes.12G034000, Manes.18G035500, Manes.11G134200, Manes.01G066300, Manes.17G108700, Manes.12G008200, Manes.05G153500, Manes.07G035300, Manes.08G050800, Manes.18G085700, Manes.05G201200, Manes.07G112400, Manes.14G144100, Manes.17G007600, Manes.S080700, Manes.06G096000, Manes.10G034900, Manes.09G103000, Manes.06G126000, Manes.13G079100, Manes.02G004800, Manes.08G026700, Manes.12G086200, Manes.17G007400, Manes.12G005200,
Manes.13G121100, Manes.07G129800, Manes.06G022800, Manes.01G123600, Manes.16G041500, Manes.12G095300, Manes.06G024800, Manes.14G096700, Manes.01G104200, Manes.18G095000, Manes.09G136200, Manes.08G022100, Manes.08G110500, Manes.06G102700, Manes.06G096900, Manes.08G043500, Manes.01G121400, Manes.02G184100, Manes.14G009500, Manes.17G017400, Manes.10G054700, Manes.01G167900, Manes.15G192700, Manes.12G116900, Manes.11G021800,
Manes.06G102000, Manes.14G146500, Manes.13G085000, Manes.12G074300, Manes.13G153200, Manes.14G042400, Manes.09G038200, Manes.02G093300, Manes.01G144900, Manes.13G013100, Manes.10G106600, Manes.13G077200, Manes.14G154000, Manes.14G054600, Manes.09G150700, Manes.10G121700, Manes.01G020500, Manes.16G093200, Manes.05G185800, Manes.16G098300, Manes.18G065800, Manes.09G031400, Manes.12G036800, Manes.16G105000, Manes.13G009600,
Manes.17G118100, Manes.14G030600, Manes.03G066900, Manes.13G105900, Manes.15G026500, Manes.04G123100, Manes.17G011500, Manes.08G067200, Manes.15G024700, Manes.04G076400, Manes.09G113600, Manes.03G108500, Manes.15G049900, Manes.18G106400, Manes.16G133000, Manes.15G121100, Manes.01G072400, Manes.06G163300, Manes.11G142500, Manes.03G110900, Manes.12G062700, Manes.06G013200, Manes.07G039800, Manes.08G064400, Manes.03G038200,
Manes.13G035700, Manes.09G062900, Manes.17G014600, Manes.03G111700, Manes.07G065400, Manes.01G104100, Manes.03G105700, Manes.17G097600, Manes.02G004300, Manes.02G153200, Manes.08G150200, Manes.13G144300, Manes.05G100100, Manes.18G087700, Manes.15G156000, Manes.S064200, Manes.09G185300, Manes.02G124400, Manes.05G099100, Manes.02G159500, Manes.11G142300, Manes.01G066100, Manes.17G039800, Manes.13G072200, Manes.01G255600,
Manes.03G181800, Manes.17G065100, Manes.S104600, Manes.03G088200, Manes.15G123700, Manes.01G122900, Manes.02G167300, Manes.14G072200, Manes.11G024000, Manes.11G161000, Manes.07G113200, Manes.15G094500, Manes.03G175600, Manes.03G015100, Manes.16G082300, Manes.02G040400, Manes.03G210100, Manes.13G036900, Manes.17G010900, Manes.17G022900, Manes.05G196400, Manes.12G080500, Manes.02G082500, Manes.12G135800, Manes.13G067100,
Manes.06G036400, Manes.14G116600, Manes.13G093300, Manes.02G070000, Manes.01G011100, Manes.02G031300, Manes.09G140900, Manes.07G072500, Manes.18G038600, Manes.10G036500, Manes.03G045000, Manes.03G108000, Manes.11G160500, Manes.03G179900, Manes.01G251000, Manes.15G099100, Manes.01G224600, Manes.06G082500, Manes.18G075100, Manes.14G139700, Manes.09G186300, Manes.01G004300, Manes.14G113900, Manes.15G148900, Manes.06G154200,
Manes.11G002300, Manes.14G166800, Manes.01G222100, Manes.09G035500, Manes.10G146100, Manes.16G134600, Manes.16G029800, Manes.06G004900, Manes.04G109800, Manes.13G040900, Manes.09G121200, Manes.07G113700, Manes.14G126300, Manes.01G108100, Manes.13G090800, Manes.08G034700, Manes.18G121000, Manes.11G065200, Manes.16G027800, Manes.03G043900, Manes.01G094700, Manes.01G269700, Manes.01G043700, Manes.01G203800, Manes.04G118700,
Manes.16G064600, Manes.09G154400, Manes.18G048800, Manes.12G018700, Manes.03G067800, Manes.16G020400, Manes.04G063100, Manes.07G017600, Manes.05G027400, Manes.02G163900, Manes.12G035300, Manes.14G006800, Manes.13G152400, Manes.13G123900, Manes.08G064000, Manes.16G129100, Manes.11G137100, Manes.01G256100, Manes.12G076000, Manes.01G127900, Manes.04G145700, Manes.01G177700, Manes.13G067500, Manes.08G120200, Manes.16G134800,
Manes.16G115500, Manes.06G032700, Manes.01G071700, Manes.13G001800, Manes.11G106600, Manes.14G093400, Manes.17G098600, Manes.01G184100, Manes.06G148600, Manes.15G079300, Manes.15G186600, Manes.03G049100, Manes.15G064700, Manes.12G022000, Manes.04G085200, Manes.01G134200, Manes.06G035500, Manes.10G145800, Manes.15G149100, Manes.18G061100, Manes.08G082200, Manes.01G272600, Manes.11G086600, Manes.06G003100, Manes.05G141900,
Manes.11G025600, Manes.18G078500, Manes.05G187300, Manes.17G069800, Manes.02G052600, Manes.01G140800, Manes.01G224900, Manes.01G099300, Manes.01G247400, Manes.03G207700, Manes.S044000, Manes.11G114000, Manes.13G134400, Manes.12G039800, Manes.08G068100, Manes.02G172600, Manes.06G130400, Manes.16G083900, Manes.15G094600, Manes.06G067400, Manes.05G038200, Manes.02G018700, Manes.05G014700, Manes.07G118000, Manes.08G149100,
Manes.13G038000, Manes.18G023700, Manes.08G128300, Manes.14G173600, Manes.17G027300, Manes.01G192500, Manes.11G070400, Manes.04G059100, Manes.12G124900, Manes.05G137800, Manes.13G133700, Manes.09G064000, Manes.05G119700, Manes.03G071200, Manes.14G052300, Manes.10G007900, Manes.06G104400, Manes.14G173800, Manes.12G003200, Manes.02G046400, Manes.10G069000, Manes.10G049700, Manes.12G007700, Manes.15G020400, Manes.04G002100,
Manes.02G166800, Manes.12G155700, Manes.11G033900, Manes.05G119500, Manes.15G027400, Manes.02G063500, Manes.14G049700, Manes.16G062100, Manes.10G036600, Manes.12G140100, Manes.09G001100, Manes.04G035100, Manes.05G057500, Manes.07G121700, Manes.16G034800, Manes.S059100, Manes.04G157700, Manes.07G081800, Manes.05G070500, Manes.01G261800, Manes.15G143400, Manes.03G048000, Manes.12G052400, Manes.16G101500, Manes.07G063900,
Manes.11G126600, Manes.09G049200, Manes.14G141800, Manes.01G073000, Manes.08G117600, Manes.02G039400, Manes.13G013700, Manes.08G123800, Manes.11G048000, Manes.03G171800, Manes.17G056100, Manes.02G029800, Manes.12G011300, Manes.05G089900, Manes.01G224800, Manes.14G107900, Manes.15G158200, Manes.S009600, Manes.06G093900, Manes.13G047200, Manes.03G059200, Manes.01G125700, Manes.09G106100, Manes.12G016200, Manes.11G137700,
Manes.18G041700, Manes.02G027800, Manes.15G167300, Manes.02G157600, Manes.05G048600, Manes.17G031200, Manes.06G100800, Manes.13G108900, Manes.14G116000, Manes.05G187000, Manes.06G050000, Manes.09G074200, Manes.10G044400, Manes.02G101400, Manes.14G132100, Manes.04G121800, Manes.02G097900, Manes.01G167700, Manes.01G252800, Manes.10G020800, Manes.15G121500, Manes.03G114600, Manes.17G092100, Manes.03G023000, Manes.02G192800
